Glutamine biosynthesis in Moritella viscosa

Genome GCA_000953735.1 (Gammaproteobacteria); 6 of 6 orthologous groups present.

- GdhA, Glutamate dehydrogenase (COG0334; EC 1.4.1.2;EC 1.4.1.4): MVIS_1778 (CED59750.1, 357 aa)
- GlnA, Glutamine synthetase (COG0174; EC 6.3.1.2): MVIS_0096 (CED58134.1, 469 aa), MVIS_1724 (CED59697.1, 456 aa)
- GltB1, Glutamate synthase domain 1 (COG0067; EC 1.4.1.13): MVIS_3507 (CED61413.1, 1487 aa)
- GltB2, Glutamate synthase domain 2 (COG0069; EC 1.4.1.13): MVIS_0644 (CED58673.1, 499 aa), MVIS_3507 (CED61413.1, 1487 aa)
- GltB3, Glutamate synthase domain 3 (COG0070; EC 1.4.1.13): MVIS_3507 (CED61413.1, 1487 aa)
- GltD, NADPH-dependent glutamate synthase small chain (COG0493; EC 1.4.1.13): MVIS_0678 (CED58707.1, 680 aa), MVIS_1916 (CED59882.1, 676 aa), MVIS_2278 (CED60226.1, 896 aa), MVIS_3508 (CED61414.1, 470 aa)
